One subsystem of 2932264.3 (emmamglass/ProbioticsAndWomensHealth), a genome-scale metabolic model of Bowdeniella massiliensis: 5 reactions and 21 genes.
The model file names no subsystems; reactions are grouped by the subsystem or pathway that their identifiers have in BiGG, VMH, KEGG or MetaCyc, so a group may be only a fragment of its pathway.
Identifiers like mfj:MFLOJ_11190 are KEGG genes, often of other species, which seem to stand in for this genome's matching genes.

1. Hydrogen selenide:NADP+ oxidoreductase, EC 1.8.1.-, 1.8.1.9
   Selenite + 3 NADPH + 4 H+ <-> Selenide + 3 H2O + 3 NADP  (cytosol)
   Genes: mfj:MFLOJ_11190 or psim:KR76_26690 or myv:G155_14230 or goq:ACH46_10195 or mmar:MODMU_4032 or iva:Isova_3010 or nad:NCTC11293_04798 or tum:CBW65_19860 or dov:DSCO28_35920

2. methaneselenol:NADP+ oxidoreductase, EC 1.8.1.9
   Methylselenic acid + 2 NADPH + 3 H+ <-> Methaneselenol + 2 H2O + 2 NADP  (cytosol)
   Genes: mfj:MFLOJ_11190 or psim:KR76_26690 or myv:G155_14230 or goq:ACH46_10195 or mmar:MODMU_4032 or iva:Isova_3010 or nad:NCTC11293_04798 or tum:CBW65_19860 or dov:DSCO28_35920

3. ATP:selenate adenylyltransferase, EC 2.7.7.4
   Selenate + ATP <-> PPi + Adenylylselenate  (cytosol)
   Genes: alus:STSP2_00020 or xau:Xaut_1400 or ndp:E2C04_02805 or nio:NITINOP_1277 or rpx:Rpdx1_0803 or mes:Meso_0834

4. Selenocystathionine L-homocysteine-lyase (deaminating), EC 4.4.1.8
   Selenocystathionine + H2O <-> NH3 + Pyruvate + Selenohomocysteine  (cytosol)
   Genes: soo:FBF35_10265 or fia:NA23_01565 or mix:AB663_001971

5. 5-methyltetrahydropteroyltri-L-glutamate:L-selenohomocysteine Se-methyltransferase, EC 2.1.1.13, 2.1.1.14
   Selenohomocysteine + 5-Methyltetrahydropteroyltri-L-glutamate <-> Selenomethionine + Tetrahydropteroyltri-L-glutamate  (cytosol)
   Genes: gry:D7I44_01340 or ard:AXF14_09270 or cfk:CFRA_05620

Genes: mfj:MFLOJ_11190, psim:KR76_26690, myv:G155_14230, goq:ACH46_10195, mmar:MODMU_4032, iva:Isova_3010, nad:NCTC11293_04798, tum:CBW65_19860, dov:DSCO28_35920, gry:D7I44_01340, ard:AXF14_09270, cfk:CFRA_05620, alus:STSP2_00020, xau:Xaut_1400, ndp:E2C04_02805, nio:NITINOP_1277, rpx:Rpdx1_0803, mes:Meso_0834, soo:FBF35_10265, fia:NA23_01565, mix:AB663_001971

Subsystem: Selenocompound metabolism